# Hematopoietic cell lineage - Colobus angolensis palliatus (Angola colobus)
KEGG pathway cang04640
Organism: Colobus angolensis palliatus (Angola colobus) (Eukaryotes > Animals > Mammals > Primates)
Genes are placed on KEGG's reference pathway by orthology. The organism may not use every step.
Class: Organismal Systems > Immune system

[Genes]
DNTT (105518286): DNA nucleotidylexotransferase isoform X1 [K00977; EC 2.7.7.31]
CD38 (105516574): ADP-ribosyl cyclase/cyclic ADP-ribose hydrolase 1 [K01242; EC 3.2.2.6, 2.4.99.20]
MME (105523937): neprilysin [K01389; EC 3.4.24.11]
TNF (105513728): tumor necrosis factor [K03156]
CD55 (105508793): complement decay-accelerating factor isoform X1 [K04006]
CD59 (105507747): CD59 glycoprotein isoform X1 [K04008]
CR1 (105508881): complement receptor type 1 [K04011]
CR2 (105508888): complement receptor type 2 isoform X1 [K04012]
IL1A (105519633): interleukin-1 alpha [K04383]
IL1R1 (105522167): interleukin-1 receptor type 1 [K04386]
IL1R2 (105522166): interleukin-1 receptor type 2 [K04387]
CD14 (105510062): monocyte differentiation antigen CD14 isoform X1 [K04391]
IL1B (105519632): interleukin-1 beta isoform X1 [K04519]
IL3 (105518178): interleukin-3 [K04736]
105500637: interleukin-3 receptor subunit alpha-like [K04737]
IL6R (105502117): interleukin-6 receptor subunit alpha [K05055]
IL11RA (105517809): interleukin-11 receptor subunit alpha isoform X1 [K05056]
CSF3R (105521209): granulocyte colony-stimulating factor receptor isoform X1 [K05061]
105513134: LOW QUALITY PROTEIN: granulocyte-macrophage colony-stimulating factor receptor subunit alpha-like [K05066]
IL5RA (105508372): interleukin-5 receptor subunit alpha isoform X1 [K05067]
IL2RA (105522527): interleukin-2 receptor subunit alpha isoform X1 [K05068]
IL4R (105505602): interleukin-4 receptor subunit alpha isoform X1 [K05071]
IL7R (105513481): interleukin-7 receptor subunit alpha [K05072]
IL9R (105501738): interleukin-9 receptor [K05073]
EPOR (105520838): erythropoietin receptor [K05079]
CSF1R (105504224): macrophage colony-stimulating factor 1 receptor [K05090; EC 2.7.10.1]
KIT (105525907): mast/stem cell growth factor receptor Kit isoform X1 [K05091; EC 2.7.10.1]
FLT3 (105523475): receptor-type tyrosine-protein kinase FLT3 isoform X1 [K05092; EC 2.7.10.1]
IL6 (105513330): interleukin-6 isoform X1 [K05405]
IL11 (105504862): interleukin 11 [K05417]
CSF3 (105503107): granulocyte colony-stimulating factor isoform X1 [K05423]
CSF2 (105518179): granulocyte-macrophage colony-stimulating factor [K05427]
IL5 (105518189): interleukin-5 [K05428]
IL4 (105518194): interleukin-4 isoform X1 [K05430]
IL7 (105508296): interleukin-7 isoform X1 [K05431]
EPO (105513101): erythropoietin [K05437]
CSF1 (105516054): macrophage colony-stimulating factor 1 isoform X1 [K05453]
FLT3LG (105514768): fms-related tyrosine kinase 3 ligand isoform X1 [K05454]
KITLG (105525591): kit ligand isoform X1 [K05461]
CD44 (105510793): CD44 antigen isoform X1 [K06256]
CD36 (105501679): platelet glycoprotein 4 isoform X1 [K06259]
GP5 (105525574): platelet glycoprotein V [K06260]
GP1BA (105523536): platelet glycoprotein Ib alpha chain [K06261]
GP1BB (105523722): platelet glycoprotein Ib beta chain [K06262]
GP9 (105517937): platelet glycoprotein IX [K06263]
CD1D (105502105): antigen-presenting glycoprotein CD1d [K06448]
CD1A (105502107): T-cell surface glycoprotein CD1a isoform X1 [K06448]
CD1C (105502108): T-cell surface glycoprotein CD1c [K06448]
105502138: T-cell surface glycoprotein CD1a-like [K06448]
CD1B (105522593): T-cell surface glycoprotein CD1b [K06448]
CD1E (105522594): T-cell surface glycoprotein CD1e, membrane-associated isoform X1 [K06448]
CD2 (105505288): T-cell surface antigen CD2 isoform X1 [K06449]
CD3D (105501093): T-cell surface glycoprotein CD3 delta chain isoform X1 [K06450]
CD3E (105501091): T-cell surface glycoprotein CD3 epsilon chain [K06451]
CD3G (105501092): T-cell surface glycoprotein CD3 gamma chain [K06452]
CD4 (105518929): T-cell surface glycoprotein CD4 isoform X1 [K06454]
CD5 (105512365): T-cell surface glycoprotein CD5 [K06455]
CD7 (105501363): T-cell antigen CD7 [K06457]
CD8A (105519676): T-cell surface glycoprotein CD8 alpha chain isoform X1 [K06458]
CD8B (105519675): T-cell surface glycoprotein CD8 beta chain isoform X1 [K06459]
CD9 (105518600): CD9 antigen isoform X1 [K06460]
ITGAM (105505711): integrin alpha-M isoform X1 [K06461]
CD19 (105505618): B-lymphocyte antigen CD19 isoform X1 [K06465]
MS4A1 (105527228): B-lymphocyte antigen CD20 isoform X1 [K06466]
CD22 (105515944): B-cell receptor CD22 isoform X1 [K06467]
FCER2 (105512912): low affinity immunoglobulin epsilon Fc receptor isoform X1 [K06468]
CD24 (105519480): signal transducer CD24 isoform X1 [K06469]
CD33 (105514711): myeloid cell surface antigen CD33 isoform X1 [K06473]
CD34 (105508921): hematopoietic progenitor cell antigen CD34 [K06474]
CD37 (105514776): leukocyte antigen CD37 isoform X1 [K06475]
ITGA2B (105510369): integrin alpha-IIb [K06476]
ITGA1 (105509853): integrin alpha-1 [K06480]
ITGA2 (105509855): integrin alpha-2 isoform X1 [K06481]
ITGA3 (105524607): integrin alpha-3 [K06482]
ITGA4 (105524239): integrin alpha-4 [K06483]
ITGA5 (105503537): integrin alpha-5 [K06484]
ITGA6 (105514539): integrin alpha-6 [K06485]
ITGB3 (105526547): integrin beta-3 [K06493]
FCGR1A (105526277): high affinity immunoglobulin gamma Fc receptor I isoform X1 [K06498]
TFRC (105525564): transferrin receptor protein 1 [K06503]
GYPA (105522551): glycophorin-A isoform X1 [K06575]
105501359: HLA class II histocompatibility antigen, DQ beta 1 chain isoform X1 [K06752]
105501360: HLA class II histocompatibility antigen, DQ alpha 2 chain isoform X1 [K06752]
105501361: HLA class II histocompatibility antigen, DRB1-4 beta chain-like [K06752]
105502761: HLA class II histocompatibility antigen, DRB1-4 beta chain isoform X1 [K06752]
105513785: mamu class II histocompatibility antigen, DR alpha chain isoform X1 [K06752]
105513786: HLA class II histocompatibility antigen, DRB1-10 beta chain isoform X1 [K06752]
105513788: HLA class II histocompatibility antigen, DRB1-9 beta chain isoform X1 [K06752]
105513789: HLA class II histocompatibility antigen, DQ alpha 2 chain isoform X1 [K06752]
105513790: HLA class II histocompatibility antigen, DQ beta 1 chain-like isoform X1 [K06752]
105513791: HLA class II histocompatibility antigen, DO beta chain [K06752]
105513797: HLA class II histocompatibility antigen, DM alpha chain isoform X1 [K06752]
105513798: HLA class II histocompatibility antigen, DM beta chain isoform X1 [K06752]
105513800: HLA class II histocompatibility antigen, DO alpha chain isoform X1 [K06752]
105513801: HLA class II histocompatibility antigen, DP beta 1 chain isoform X1 [K06752]
105513802: HLA class II histocompatibility antigen, DP alpha 1 chain [K06752]
105514240: HLA class II histocompatibility antigen, DP beta 1 chain-like [K06752]
105514272: HLA class II histocompatibility antigen, DP beta 1 chain-like [K06752]
105514273: HLA class II histocompatibility antigen, DP beta 1 chain-like [K06752]
THPO (105514483): thrombopoietin [K06854]
105509184: putative V-set and immunoglobulin domain-containing-like protein IGHV4OR15-8 [K06856]
105525086: putative V-set and immunoglobulin domain-containing-like protein IGHV4OR15-8 isoform X1 [K06856]
105525098: putative V-set and immunoglobulin domain-containing-like protein IGHV4OR15-8 [K06856]
105525110: uncharacterized protein LOC105525110 [K06856]
105525116: uncharacterized protein LOC105525116 [K06856]
ANPEP (105516203): aminopeptidase N [K11140; EC 3.4.11.2]
